Fatty Acid Degradation in unclassified Muribaculaceae (metagenomic species pangenome msp_0786)
Subsystem of Gut microbiome atlas model msp_0786, a genome-scale metabolic model of unclassified Muribaculaceae (metagenomic species pangenome msp_0786). It holds 10 reactions.
The model file names no subsystems; reactions are grouped by the subsystem or pathway that their identifiers have in BiGG, VMH, KEGG or MetaCyc, so a group may be only a fragment of its pathway.

1. Palmitoyl-CoA:oxygen 2-oxidoreductase (rxn00946), EC 1.3.3.6, 1.3.99.3, 1.3.99.13, 1.3.99.-
   FADH2 + (2E)-Hexadecenoyl-CoA => FAD + Palmitoyl-CoA  (cytosol)

2. (S)-3-Hydroxybutanoyl-CoA hydro-lyase (rxn02167), EC 4.2.1.17
   (S)-3-Hydroxybutyryl-CoA <=> H2O + Crotonyl-CoA  (cytosol)

3. Butanoyl-CoA:oxygen 2-oxidoreductase (rxn00872), EC 1.3.3.6, 1.3.99.2, 1.3.99.3, 1.3.99.-
   Crotonyl-CoA + FADH2 => FAD + Butyryl-CoA  (cytosol)

4. Octanoyl-CoA:oxygen 2-oxidoreductase (rxn02679), EC 1.3.3.6, 1.3.99.3, 1.3.99.13, 1.3.99.-
   FADH2 + (2E)-Octenoyl-CoA => FAD + Octanoyl-CoA  (cytosol)

5. Lauroyl-CoA:(acceptor) 2,3-oxidoreductase (rxn02720), EC 1.3.3.6, 1.3.99.3, 1.3.99.13, 1.3.99.-
   FADH2 + (2E)-Dodecenoyl-CoA => FAD + Lauroyl-CoA  (cytosol)

6. Tetradecanoyl-CoA:(acceptor) 2,3-oxidoreductase (rxn02803), EC 1.3.3.6, 1.3.99.3, 1.3.99.13, 1.3.99.-
   FADH2 + (2E)-Tetradecenoyl-CoA => FAD + Myristoyl-CoA  (cytosol)

7. Hexanoyl-CoA:(acceptor) 2,3-oxidoreductase (rxn03251), EC 1.3.3.6, 1.3.99.2, 1.3.99.3, 1.3.99.13, 1.3.99.-
   FADH2 + (2E)-Hexenoyl-CoA => FAD + Hexanoyl-CoA  (cytosol)

8. Decanoyl-CoA:(acceptor) 2,3-oxidoreductase (rxn03253), EC 1.3.3.6, 1.3.99.3, 1.3.99.13, 1.3.99.-
   FADH2 + (2E)-Decenoyl-CoA => FAD + Decanoyl-CoA  (cytosol)

9. primary_alcohol:NAD+ oxidoreductase (rxn05871), EC 1.1.1.1, 1.1.1.71
   NADH + H+ + RCHO => NAD + 1-Alcohol  (cytosol)

10. Rubredoxin:NAD+ oxidoreductase (rxn06071), EC 1.18.1.1, 1.18.1.4
   NAD + Reduced rubredoxin <=> NADH + H+ + Oxidized rubredoxin  (cytosol)